Organism: Antrihabitans cavernicola. Proteins placed by automatic annotation (unreviewed entries).

Sub-pathway: 5-oxo-4,5-dihydro-2-furylacetate from catechol
Step 3 of 3: muconolactone Delta-isomerase (EC 5.3.3.4). Genes: catC (FOY51_02160, A0A5A7SKL9)
  (S)-muconolactone = (4,5-dihydro-5-oxofuran-2-yl)-acetate [RHEA:12348]

Pathway: beta-ketoadipate pathway (aromatic compound metabolism) in Antrihabitans cavernicola.
